Na+-translocating Fd:NADH oxidoreductase in Candidatus Velamenicoccus archaeovorus LiM

Genome GCF_004102945.1 (Other_Bacteria); 6 of 6 orthologous groups present.

- RnfA, Na+-translocating ferredoxin:NAD+ oxidoreductase RNF, RnfA subunit (COG4657; EC 7.2.1.2): BU251_RS07400 (WP_128700466.1, 200 aa)
- RnfB, Na+-translocating ferredoxin:NAD+ oxidoreductase RNF, RnfB subunit (COG2878; EC 7.2.1.2): BU251_RS07395 (WP_128700464.1, 274 aa)
- RnfC, Na+-translocating ferredoxin:NAD+ oxidoreductase  RNF, RnfC subunit (COG4656; EC 7.2.1.2): BU251_RS07420 (WP_128700474.1, 431 aa)
- RnfD, Na+-translocating ferredoxin:NAD+ oxidoreductase  RNF, RnfD subunit (COG4658; EC 7.2.1.2): BU251_RS07410 (WP_128700470.1, 319 aa)
- RnfE, Na+-translocating ferredoxin:NAD+ oxidoreductase  RNF, RnfE subunit (COG4660; EC 7.2.1.2): BU251_RS07405 (WP_128700468.1, 197 aa)
- RnfG, Na+-translocating ferredoxin:NAD+ oxidoreductase RNF, RnfG subunit (COG4659; EC 7.2.1.2): BU251_RS07415 (WP_128700472.1, 198 aa)
